A KEGG organism pathway
Organism: Mycobacterium florentinum (Prokaryotes > Bacteria > Actinomycetota > Mycobacterium)
The steps and any description are KEGG's general ones. This genome's genes are matched to them by orthology.

Reaction sequence 1 (genes listed for only part of it):
(1) Chorismate <=> Isochorismate (R01717, EC 5.4.4.2). Catalysed by isochorismate synthase: menF (MFLOJ_21240).
(2) Isochorismate => 2-Succinyl-5-enolpyruvyl-6-hydroxy-3-cyclohexene-1-carboxylate. Isochorismate + 2-Oxoglutarate <=> 2-Succinyl-5-enolpyruvyl-6-hydroxy-3-cyclohexene-1-carboxylate + CO2 (R08165, EC 2.2.1.9). Catalysed by 2-succinyl-5-enolpyruvyl-6-hydroxy-3-cyclohexene-1-carboxylate synthase: menD (MFLOJ_26880).
(3) 2-Succinyl-5-enolpyruvyl-6-hydroxy-3-cyclohexene-1-carboxylate => (1R,6R)-6-Hydroxy-2-succinylcyclohexa-2,4-diene-1-carboxylate. Reaction R08166. No gene is listed for this step.
(4) (1R,6R)-6-Hydroxy-2-succinylcyclohexa-2,4-diene-1-carboxylate => 2-Succinylbenzoate. 2-Succinylbenzoate + H2O <=> (1R,6R)-6-Hydroxy-2-succinylcyclohexa-2,4-diene-1-carboxylate (R04031, EC 4.2.1.113). Catalysed by o-succinylbenzoate synthase: menC (MFLOJ_26900).
(5) 2-Succinylbenzoate => 2-Succinylbenzoyl-CoA. ATP + 2-Succinylbenzoate + CoA <=> AMP + Diphosphate + 2-Succinylbenzoyl-CoA (R04030, EC 6.2.1.26). Catalysed by o-succinylbenzoate---CoA ligase: menE (MFLOJ_27040).
(6) 2-Succinylbenzoyl-CoA <=> 1,4-Dihydroxy-2-naphthoyl-CoA. 2-Succinylbenzoyl-CoA <=> 1,4-Dihydroxy-2-naphthoyl-CoA + H2O (R07263, EC 4.1.3.36). Catalysed by naphthoate synthase: menB (MFLOJ_26970).
(7) 1,4-Dihydroxy-2-naphthoyl-CoA => 1,4-Dihydroxy-2-naphthoate. 1,4-Dihydroxy-2-naphthoyl-CoA + H2O <=> 1,4-Dihydroxy-2-naphthoate + CoA (R07262, EC 3.1.2.28). Catalysed by 1,4-dihydroxy-2-naphthoyl-CoA hydrolase: MFLOJ_06210.
(8) 1,4-Dihydroxy-2-naphthoate + all-trans-Polyprenyl diphosphate => Demethylmenaquinol. all-trans-Polyprenyl diphosphate + 1,4-Dihydroxy-2-naphthoate <=> Demethylmenaquinol + Diphosphate + CO2 (R10757, EC 2.5.1.74). Catalysed by 1,4-dihydroxy-2-naphthoate polyprenyltransferase: menA (MFLOJ_27170).
(9) Demethylmenaquinol => Menaquinol. Demethylmenaquinol + S-Adenosyl-L-methionine <=> Menaquinol + S-Adenosyl-L-homocysteine (R09736, EC 2.1.1.163). Catalysed by demethylmenaquinone methyltransferase / 2-methoxy-6-polyprenyl-1,4-benzoquinol methylase: menG (MFLOJ_26840).

Further reactions:
2-Methoxy-6-all-trans-polyprenyl-1,4-benzoquinol => 5-Methoxy-2-methyl-3-(all-trans-polyprenyl)benzene-1,4-diol. S-Adenosyl-L-methionine + 2-Methoxy-6-all-trans-polyprenyl-1,4-benzoquinol <=> S-Adenosyl-L-homocysteine + 5-Methoxy-2-methyl-3-(all-trans-polyprenyl)benzene-1,4-diol (R09737, EC 2.1.1.201). Catalysed by demethylmenaquinone methyltransferase / 2-methoxy-6-polyprenyl-1,4-benzoquinol methylase: menG.
Phylloquinone => Phylloquinol. Phylloquinone + NADH + H+ <=> Phylloquinol + NAD+ (R03816, EC 1.6.5.2). Catalysed by NAD(P)H dehydrogenase (quinone): wrbA (MFLOJ_17290); NAD(P)H dehydrogenase (quinone): MFLOJ_31820.
Menaquinone => Menaquinol. Menaquinone + H+ + NADH <=> Menaquinol + NAD+ (R02964, EC 1.6.5.2). Catalysed by NAD(P)H dehydrogenase (quinone): wrbA; NAD(P)H dehydrogenase (quinone): MFLOJ_31820.
2-Polyprenyl-6-methoxy-1,4-benzoquinone + S-Adenosyl-L-methionine <=> 2-Polyprenyl-3-methyl-6-methoxy-1,4-benzoquinone + S-Adenosyl-L-homocysteine (R08774). Catalysed by demethylmenaquinone methyltransferase / 2-methoxy-6-polyprenyl-1,4-benzoquinol methylase: menG.

Compounds on the reference map, across all species:
L-Tyrosine; 4-Hydroxybenzoate; p-Coumaroyl-CoA; Chorismate; Geranyl diphosphate; Geranylgeranyl diphosphate; Ubiquinol; Ubiquinone; trans-Cinnamate; Homogentisate; 4-Coumarate; Menaquinone; Isochorismate; 3-(4-Hydroxyphenyl)pyruvate; Phylloquinone; alpha-Tocopherol; gamma-Tocopherol; 2-Succinylbenzoate; 4-Hydroxybenzoyl-CoA; 2-Succinylbenzoyl-CoA; Phylloquinol; 1,4-Dihydroxy-2-naphthoate; (R)-3-(4-Hydroxyphenyl)lactate; 4-(beta-D-Glucosyloxy)benzoate; all-trans-Nonaprenyl diphosphate; Phytyl diphosphate; 2-Polyprenylphenol; (1R,6R)-6-Hydroxy-2-succinylcyclohexa-2,4-diene-1-carboxylate; Menaquinol; all-trans-Polyprenyl diphosphate; 4-Hydroxy-3-polyprenylbenzoate; Vitamin K1 epoxide; Spirodilactone; Geranylhydroquinone; 2-Phytyl-1,4-naphthoquinone; delta-Tocopherol; beta-Tocopherol; alpha-Tocotrienol; beta-Tocotrienol; gamma-Tocotrienol; delta-Tocotrienol; 1,4-Dihydroxy-2-naphthoyl-CoA; 2-Methyl-6-phytylquinol; 2,3-Dimethyl-5-phytylquinol; 2-Succinyl-5-enolpyruvyl-6-hydroxy-3-cyclohexene-1-carboxylate; Plastoquinol-9; Futalosine; Dehypoxanthine futalosine; Cyclic dehypoxanthine futalosine; 1,4-Dihydroxy-6-naphthoate; Shikonin; 2-Polyprenyl-6-hydroxyphenol; 2-Polyprenyl-6-methoxyphenol; 3,4-Dihydroxy-5-polyprenylbenzoate; 3-Methoxy-4-hydroxy-5-polyprenylbenzoate; 2-Polyprenyl-3-methyl-6-methoxy-1,4-benzoquinone; 2-Polyprenyl-3-methyl-5-hydroxy-6-methoxy-1,4-benzoquinone; 2-Methyl-6-solanyl-1,4-benzoquinol; Geranyl-hydroxybenzoate; 3''-Hydroxy-geranylhydroquinone; Deoxyshikonin; Dihydroechinofuran; Dihydroshikonofuran; Demethylmenaquinol; 2-Methoxy-6-all-trans-polyprenyl-1,4-benzoquinol; 5-Methoxy-2-methyl-3-(all-trans-polyprenyl)benzene-1,4-diol; 2,3-Epoxymenaquinone; 6-Geranylgeranyl-2-methylbenzene-1,4-diol; 6-Geranylgeranyl-2,3-dimethylbenzene-1,4-diol; 3-[(1-Carboxyvinyl)oxy]benzoate; 6-Amino-6-deoxyfutalosine; Demethylphylloquinol; 3-Demethylubiquinol; 2-Carboxy-1,4-naphthoquinone

Name of this pathway: Ubiquinone and other terpenoid-quinone biosynthesis - Mycobacterium florentinum
KEGG pathway mfj00130
Class: Metabolism > Metabolism of cofactors and vitamins

Ubiquinone (UQ), also called coenzyme Q, and plastoquinone (PQ) are electron carriers in oxidative phosphorylation and photosynthesis, respectively. The quinoid nucleus of ubiquinone is derived from the shikimate pathway; 4-hydroxybenzoate is directly formed from chorismate in bacteria, while it can be formed from either chorismate or tyrosine in yeast. The following biosynthesis of terpenoid moiety involves reactions of prenylation, decarboxylation, and three hydroxylations alternating with three methylations. The order of these reactions are somewhat different between bacteria and yeast. Phylloquinone (vitamin K1), menaquinone (vitamin K2), and tocopherol (vitamin E) are fat-soluble vitamins. Phylloquinone is a compound present in all photosynthetic plants serving as a cofactor for photosystem I-mediated electron transport. Menaquinone is an obligatory component of the electron-transfer pathway in bacteria.

Related pathways:
Oxidative phosphorylation; Phenylalanine, tyrosine and tryptophan biosynthesis; Terpenoid backbone biosynthesis
